A KEGG organism pathway
Organism: Acanthisitta chloris (rifleman) (Eukaryotes > Animals > Birds > Passeriformes)
Genes are placed on KEGG's reference pathway by orthology. The organism may not use every step.

[Reactions]
cis-4-Hydroxy-D-proline => 1-Pyrroline-4-hydroxy-2-carboxylate. cis-4-Hydroxy-D-proline + Oxygen <=> 1-Pyrroline-4-hydroxy-2-carboxylate + Hydrogen peroxide (R04221, EC 1.4.3.3). Catalysed by D-amino-acid oxidase: DAO (103801530).
D-Ornithine => 5-Amino-2-oxopentanoic acid. D-Ornithine + H2O + Oxygen <=> 5-Amino-2-oxopentanoic acid + Ammonia + Hydrogen peroxide (R02457, EC 1.4.3.3). Catalysed by D-amino-acid oxidase: DAO.
D-Arginine => 5-Guanidino-2-oxopentanoate. D-Arginine + H2O + Oxygen <=> 5-Guanidino-2-oxopentanoate + Ammonia + Hydrogen peroxide (R02923, EC 1.4.3.3). Catalysed by D-amino-acid oxidase: DAO.
D-Aspartate => Oxaloacetate. D-Aspartate + H2O + Oxygen <=> Oxaloacetate + Ammonia + Hydrogen peroxide (R00359, EC 1.4.3.1). Catalysed by D-aspartate oxidase: DDO (103801538).
D-Glutamine => D-Glutamate. D-Glutamine + H2O <=> D-Glutamate + Ammonia (R01579, EC 3.5.1.2). Catalysed by glutaminase: 103800629.
D-Glutamate => 5-Oxo-D-proline. D-Glutamate <=> 5-Oxo-D-proline + H2O (R01583, EC 4.2.1.48). Catalysed by D-glutamate cyclase: DGLUCY (103800958).
L-Serine <=> D-Serine (R00589, EC 5.1.1.18). Catalysed by serine racemase: SRR (103810848).
D-Serine <=> Pyruvate. D-Serine <=> Pyruvate + Ammonia (R00221, EC 4.3.1.18). Catalysed by D-serine ammonia-lyase: 103811536.
D-Proline => 1-Pyrroline-2-carboxylate. D-Proline + Oxygen <=> 1-Pyrroline-2-carboxylate + Hydrogen peroxide (R02894, EC 1.4.3.3). Catalysed by D-amino-acid oxidase: DAO.

This pathway is D-Amino acid metabolism - Acanthisitta chloris (rifleman).
KEGG pathway achl00470
Class: Metabolism > Metabolism of other amino acids
